Pathway: O-Antigen nucleotide sugar biosynthesis - Staphylococcus saprophyticus
KEGG pathway ssp00541
Organism: Staphylococcus saprophyticus (Prokaryotes > Bacteria > Bacilli > Staphylococcus)
The steps and any description are KEGG's general ones. This genome's genes are matched to them by orthology.
Class: Metabolism > Glycan biosynthesis and metabolism

Reactions:
- UDP-N-acetyl-alpha-D-glucosamine => UDP-2-acetamido-4-dehydro-2,6-dideoxyglucose. UDP-N-acetyl-alpha-D-glucosamine <=> UDP-2-acetamido-4-dehydro-2,6-dideoxyglucose + H2O (R10266, EC 4.2.1.135). Catalysed by UDP-N-acetylglucosamine 4,6-dehydratase: SSP0063.
- UDP-glucose => UDP-glucuronate. UDP-glucose + H2O + 2 NAD+ <=> UDP-glucuronate + 2 NADH + 2 H+ (R00286, EC 1.1.1.22). Catalysed by UDPglucose 6-dehydrogenase: SSP0068.
- UDP-N-acetyl-alpha-D-glucosamine <=> UDP-N-acetyl-D-mannosamine (R00420, EC 5.1.3.14). Catalysed by UDP-N-acetylglucosamine 2-epimerase (non-hydrolysing): SSP0773.
- N-Acetylneuraminate => N-Acetyl-D-mannosamine. N-Acetylneuraminate <=> N-Acetyl-D-mannosamine + Pyruvate (R01811, EC 4.1.3.3). Catalysed by N-acetylneuraminate lyase: SSP0375.
- D-Glucose 1-phosphate <=> UDP-glucose. UTP + D-Glucose 1-phosphate <=> Diphosphate + UDP-glucose (R00289, EC 2.7.7.9). Catalysed by UTP--glucose-1-phosphate uridylyltransferase: SSP0059, SSP2021.
- N-Acetyl-alpha-D-glucosamine 1-phosphate => UDP-N-acetyl-alpha-D-glucosamine. UTP + N-Acetyl-alpha-D-glucosamine 1-phosphate <=> Diphosphate + UDP-N-acetyl-alpha-D-glucosamine (R00416, EC 2.7.7.23). Catalysed by bifunctional UDP-N-acetylglucosamine pyrophosphorylase / glucosamine-1-phosphate N-acetyltransferase: SSP2257.
